# Nucleotide excision repair - Ruminococcus lactaris
KEGG pathway rlr03420
Organism: Ruminococcus lactaris (Prokaryotes > Bacteria > Clostridia > Mediterraneibacter)
Projected from a reference pathway through KEGG orthologs, so not all of it need apply to this organism.
Class: Genetic Information Processing > Replication and repair

Nucleotide excision repair (NER) is a mechanism to recognize and repair bulky DNA damage caused by compounds, environmental carcinogens, and exposure to UV-light. In humans hereditary defects in the NER pathway are linked to at least three diseases: xeroderma pigmentosum (XP), Cockayne syndrome (CS), and trichothiodystrophy (TTD). The repair of damaged DNA involves at least 30 polypeptides within two different sub-pathways of NER known as transcription-coupled repair (TCR-NER) and global genome repair (GGR-NER). TCR refers to the expedited repair of lesions located in the actively transcribed strand of genes by RNA polymerase II (RNAP II). In GGR-NER the first step of damage recognition involves XPC-hHR23B complex together with XPE complex (in prokaryotes, uvrAB complex). The following steps of GGR-NER and TCR-NER are similar.

## Genes
  mfd (NQ541_07420): transcription-repair coupling factor [K03723; EC 5.6.2.4]
  uvrA (NQ541_07785): excinuclease ABC subunit UvrA [K03701]
  uvrB (NQ541_07790): excinuclease ABC subunit UvrB [K03702]
  uvrC (NQ541_08215): excinuclease ABC subunit UvrC [K03703]
  pcrA (NQ541_03280): DNA helicase PcrA [K03657; EC 5.6.2.4]
  polA (NQ541_07160): DNA polymerase I [K02335; EC 2.7.7.7]
  ligA (NQ541_10370): NAD-dependent DNA ligase LigA [K01972; EC 6.5.1.2]
  NQ541_04485: ATP-dependent DNA helicase [K10844; EC 5.6.2.3]
